L-rhamnose metabolism in Paraglaciecola hydrolytica

Class: Carbohydrate metabolism. Proteins placed by automatic annotation (unreviewed entries).

Member: L-rhamnose mutarotase (EC 5.1.3.32). Genes: rhaM (AX660_01070, A0A148KMV5)
  alpha-L-rhamnose = beta-L-rhamnose [RHEA:25584]
